MapMan bin: Photosynthesis > photophosphorylation > photosystem II > PS-II complex > component PsbY
Species: Setaria italica
Database: MapMan bin assignment (PLAZA 5.0)
Identifier: 1.1.1.2.13
Parent bin: Photosynthesis > photophosphorylation > photosystem II > PS-II complex

Genes assigned to this bin (1):
- Seita.6G082000
